MapMan bin: Multi-process regulation > Programmed Cell Death (PCD) system > CPR5-CKI signalling pathway
Species: Chenopodium quinoa
Database: MapMan bin assignment (MapMan store resource 546)
Identifier: 27.2.7
Parent bin: Multi-process regulation > Programmed Cell Death (PCD) system
Child terms with annotated genes: Multi-process regulation > Programmed Cell Death (PCD) system > CPR5-CKI signalling pathway > regulatory nucleoporin (CPR5) (2)

Multi-process regulation > Programmed Cell Death (PCD) system > CPR5-CKI signalling pathway > regulatory nucleoporin (CPR5) (2):
aur62003314-ra, aur62016269-ra
